N-acetylneuraminate degradation in Neogobius melanostomus

Class: Amino-sugar metabolism. Proteins placed by automatic annotation (unreviewed entries).

Sub-pathway: D-fructose 6-phosphate from N-acetylneuraminate
Step 4 of 5: N-acetylglucosamine-6-phosphate deacetylase (EC 3.5.1.25). Genes: ENSNMLG00000013643.1 (A0A8C6TJ52)
  N-acetyl-D-glucosamine 6-phosphate + H2O = D-glucosamine 6-phosphate + acetate [RHEA:22936]

Not placed at a step:
Member: N-acylglucosamine 2-epimerase (EC 5.1.3.8). Genes: ENSNMLG00000013602.1 (A0A8C6TFQ2)
  an N-acyl-D-glucosamine = an N-acyl-D-mannosamine [RHEA:19033]
